# A0A8I6ANV8
Organism: Rattus norvegicus (translated from human by orthology)
Identifier: A0A8I6ANV8

Regulation collected from pathway and interaction resources:
1. Plk1 activates A0A8I6ANV8 [BioGRID, PhosphoSite, REACH, SIGNOR, Sparser, Wang, dbPTM, iPTMnet; PMID 19821153, 19053840, 19473992, 26872363, 22018829, 22852086, 24265276, 24667170, 26899266, 30862113, 33670160]
2. Esr1 regulates transcription of A0A8I6ANV8 [HTRIdb; PMID 18414489]
3. Foxp3 regulates transcription of A0A8I6ANV8 [HTRIdb; PMID 20554955]
4. Binding partners, no direction known: Casp8 [HPRD, SPIKE; PMID 17290218]; Satb1 [HINT, Lit-BM-17; PMID 18408014, 20351170]; Snip1 [HPRD, SPIKE; PMID 15231748]; Top1 [BioGRID, HINT, HPRD, Lit-BM-17; PMID 17976381, 10352183, 20805487]; Ube2d1 [HINT, Lit-BM-17, SPIKE; PMID 15247280, 18077445, 19053840, 33961781, 19690564]; Ube2d3 [HINT, Lit-BM-17, SPIKE; PMID 15247280, 19690564]; Ube2i [HINT, HPRD, Lit-BM-17, SPIKE; PMID 14516784, 16122737, 16713569]